A KEGG organism pathway
Organism: Lentisphaerota bacterium zth2 (Prokaryotes > Bacteria > Lentisphaerota > unclassified Lentisphaerota)
Projected from a reference pathway through KEGG orthologs, so not all of it need apply to this organism.
Only part of this genome's gene assignments is listed here.

Reaction sequence 1 (genes listed for only part of it)
1) Oxaloacetate + Acetyl-CoA <=> Citrate. Citrate + CoA <=> Acetyl-CoA + H2O + Oxaloacetate (R00351, EC 2.3.3.1). Catalysed by citrate synthase: JYG24_03340.
2) Citrate <=> Isocitrate. Reaction R01325 then R01900 or R01324.
3) Isocitrate => 2-Oxoglutarate. Isocitrate + NADP+ <=> Oxalosuccinate + NADPH + H+ (R01899, EC 1.1.1.42). Catalysed by isocitrate dehydrogenase: icd (JYG24_10285). Then: Oxalosuccinate <=> 2-Oxoglutarate + CO2 (R00268, EC 1.1.1.42). Catalysed by isocitrate dehydrogenase: icd. Alternatively: Isocitrate + NADP+ <=> 2-Oxoglutarate + CO2 + NADPH + H+ (R00267, EC 1.1.1.42). Catalysed by isocitrate dehydrogenase: icd.

Further reactions
- Enzyme N6-(dihydrolipoyl)lysine <=> Enzyme N6-(lipoyl)lysine. Enzyme N6-(dihydrolipoyl)lysine + NAD+ <=> Enzyme N6-(lipoyl)lysine + NADH + H+ (R07618, EC 1.8.1.4). Catalysed by dihydrolipoyl dehydrogenase: lpdA (JYG24_07675).
- Pyruvate <=> Acetyl-CoA. 2 Reduced ferredoxin + Acetyl-CoA + CO2 + 2 H+ <=> 2 Oxidized ferredoxin + Pyruvate + CoA (R01196, EC 1.2.7.1). Catalysed by pyruvate-ferredoxin/flavodoxin oxidoreductase: nifJ (JYG24_04845).
- Oxaloacetate => Phosphoenolpyruvate. GTP + Oxaloacetate <=> GDP + Phosphoenolpyruvate + CO2 (R00431, EC 4.1.1.32). Catalysed by phosphoenolpyruvate carboxykinase (GTP): JYG24_00470.
- Oxaloacetate => Phosphoenolpyruvate. ITP + Oxaloacetate <=> IDP + Phosphoenolpyruvate + CO2 (R00726, EC 4.1.1.32). Catalysed by phosphoenolpyruvate carboxykinase (GTP): JYG24_00470.

This pathway is Citrate cycle (TCA cycle) - Lentisphaerota bacterium zth2.
KEGG pathway lbv00020
Class: Metabolism > Carbohydrate metabolism

The citrate cycle (TCA cycle, Krebs cycle) is an important aerobic pathway for the final steps of the oxidation of carbohydrates and fatty acids. The cycle starts with acetyl-CoA, the activated form of acetate, derived from glycolysis and pyruvate oxidation for carbohydrates and from beta oxidation of fatty acids. The two-carbon acetyl group in acetyl-CoA is transferred to the four-carbon compound of oxaloacetate to form the six-carbon compound of citrate. In a series of reactions two carbons in citrate are oxidized to CO2 and the reaction pathway supplies NADH for use in the oxidative phosphorylation and other metabolic processes. The pathway also supplies important precursor metabolites including 2-oxoglutarate. At the end of the cycle the remaining four-carbon part is transformed back to oxaloacetate. According to the genome sequence data, many organisms seem to lack genes for the full cycle, but contain genes for specific segments.

Modules complete in this genome
- Citrate cycle, first carbon oxidation, oxaloacetate => 2-oxoglutarate (M00010)
- Pyruvate oxidation, pyruvate => acetyl-CoA (M00307)
